PpGpp biosynthesis in Nocardioides panzhihuensis

Class: Purine metabolism. Proteins placed by automatic annotation (unreviewed entries).

Sub-pathway: ppGpp from GTP
Step 1 of 2: GTP diphosphokinase (EC 2.7.6.5). Genes: BJ988_002424 (A0A7Z0DM51)
  GTP + ATP = guanosine 3'-diphosphate 5'-triphosphate + AMP [RHEA:22088]
